CTP biosynthesis via salvage pathway in Halorubrum salipaludis

Class: Pyrimidine metabolism. Proteins placed by automatic annotation (unreviewed entries).

Sub-pathway: CTP from cytidine
Step 1 of 3: uridine/cytidine kinase (EC 2.7.1.48). Genes: udk (CK500_10235, A0A2A2FCK2)
  uridine + ATP = UMP + ADP + H(+) [RHEA:16825]
  cytidine + ATP = CMP + ADP + H(+) [RHEA:24674]
